Heat shock protein HSP 90-alpha (Hsp90aa1, UniProt Q91XW0)

Organism: Rattus norvegicus
Copies in the complex: 2

Reactions it takes part in:
Aryl hydrocarbon receptor + Heat shock protein HSP 90-alpha + 2,3,7,8-tetrachlorodibenzo-p-dioxin => AHR-complex-ligand
AHR-complex-ligand => Heat shock protein HSP 90-alpha + AHR-ligand

Function:
Molecular chaperone that promotes the maturation, structural maintenance and proper regulation of specific target proteins involved for instance in cell cycle control and signal transduction. Undergoes a functional cycle that is linked to its ATPase activity which is essential for its chaperone activity. This cycle probably induces conformational changes in the client proteins, thereby causing their activation. Interacts dynamically with various co-chaperones that modulate its substrate recognition, ATPase cycle and chaperone function. Engages with a range of client protein classes via its interaction with various co-chaperone proteins or complexes, that act as adapters, simultaneously able to interact with the specific client and the central chaperone itself. Recruitment of ATP and co-chaperone followed by client protein forms a functional chaperone. After the completion of the chaperoning process, properly folded client protein and co-chaperone leave HSP90 in an ADP-bound partially open conformation and finally, ADP is released from HSP90 which acquires an open conformation for the next cycle. Apart from its chaperone activity, it also plays a role in the regulation of the transcription machinery. HSP90 and its co-chaperones modulate transcription at least at three different levels. In the first place, they alter the steady-state levels of certain transcription factors in response to various physiological cues. Second, they modulate the activity of certain epigenetic modifiers, such as histone deacetylases or DNA methyl transferases, and thereby respond to the change in the environment. Third, they participate in the eviction of histones from the promoter region of certain genes and thereby turn on gene expression. Binds bacterial lipopolysaccharide (LPS) and mediates LPS-induced inflammatory response, including TNF secretion by monocytes. Antagonizes STUB1-mediated inhibition of TGF-beta signaling via inhibition of STUB1-mediated SMAD3 ubiquitination and degradation.